Organism: Tripterygium wilfordii
Source: MapMan bin assignment (PLAZA 5.0)

Genes assigned to this bin (3):
- TWI53G1491
- TWI38G2067
- TWI73G1013

MapMan bin: Protein biosynthesis > ribosome biogenesis > small ribosomal subunit (SSU) > SSU proteome > component RPS26
Identifier: 17.1.3.1.27
Parent bin: Protein biosynthesis > ribosome biogenesis > small ribosomal subunit (SSU) > SSU proteome
